Glycosaminoglycan biosynthesis - chondroitin sulfate / dermatan sulfate - Dermatophagoides farinae (American house dust mite)
KEGG pathway dfr00532
Organism: Dermatophagoides farinae (American house dust mite) (Eukaryotes > Animals > other Arthropods > Chelicerates)
Derived from the reference map by orthology, which does not show that the pathway is active here.
Only part of this genome's gene assignments is listed here.
Class: Metabolism > Glycan biosynthesis and metabolism

Glycosaminoglycan biosynthesis, linkage tetrasaccharide (module M00057, complete in this genome)
Step 1: [Protein]-L-serine => (Xyl)1 (Ser)1. UDP-D-xylose + [Protein]-L-serine <=> UDP + G00154 (R05925, EC 2.4.2.26). Catalysed by protein xylosyltransferase: oxt (124496783).
Step 2: (Xyl)1 (Ser)1 => (Gal)1 (Xyl)1 (Ser)1. UDP-D-galactose + G00154 <=> UDP + G00155 (R05926, EC 2.4.1.133). Catalysed by xylosylprotein 4-beta-galactosyltransferase: beta4GalT7 (124492866).
Step 3: (Gal)1 (Xyl)1 (Ser)1 => (Gal)2 (Xyl)1 (Ser)1. UDP-D-galactose + G00155 <=> UDP + G00156 (R05927, EC 2.4.1.134). Catalysed by galactosylxylosylprotein 3-beta-galactosyltransferase: beta3GalTII (124497317).
Step 4: (Gal)2 (Xyl)1 (Ser)1 => (Gal)2 (GlcA)1 (Xyl)1 (Ser)1. UDP-D-glucuronate + G00156 <=> UDP + G00157 (R05928, EC 2.4.1.135). Catalysed by galactosylgalactosylxylosylprotein 3-beta-glucuronosyltransferase 3: 124498727.

Glycosaminoglycan biosynthesis, chondroitin sulfate backbone (module M00058, partly present)
Step 1: (Gal)2 (GlcA)1 (Xyl)1 (Ser)1 => (Gal)2 (GalNAc)1 (GlcA)1 (Xyl)1 (Ser)1. Reaction R05929.
Step 2: (Gal)2 (GalNAc)1 (GlcA)1 (Xyl)1 (Ser)1 => (Gal)2 (GalNAc)1 (GlcA)2 (Xyl)1 (Ser)1. UDP-D-glucuronate + G00158 <=> UDP + G00159 (R05931, EC 2.4.1.226). Catalysed by chondroitin polymerizing factor: Chpf (124499255); chondroitin sulfate synthase: 124493642.
Step 3: (Gal)2 (GalNAc)1 (GlcA)2 (Xyl)1 (Ser)1 => (Gal)2 (GalNAc)2 (GlcA)2 (Xyl)1 (Ser)1. UDP-N-acetyl-D-galactosamine + G00159 <=> UDP + G00160 (R05932, EC 2.4.1.175). Catalysed by chondroitin polymerizing factor: Chpf; chondroitin sulfate synthase: 124493642.

Modules complete in this genome
  Glycosaminoglycan biosynthesis, linkage tetrasaccharide (M00057)
